AGORA2 Achromobacter xylosoxidans ERR2221246: Reactions with no subsystem
Organism: Achromobacter xylosoxidans ERR2221246
25 reactions and 18 genes.

reaction | equation | compartment | EC | gene rule | PMID
ATP synthase (four protons for one ATP), periplasmatic | ADP [cytosol] + 4 H+ [periplasm] + phosphate [cytosol] => ATP [cytosol] + H2O [cytosol] + 3 H+ [cytosol] | several | - | - | -
cytochrome-c oxidase (2 protons) | 2 Ferrocytochrome C + 2 H+ + 0.5 O2 => 2 Ferricytochrome c + H2O | cytosol | 1.9.3.1 | (ERR2221246.contigs.RAST.CDS.3465 or ERR2221246.contigs.RAST.CDS.4924) or (ERR2221246.contigs.RAST.CDS.6 or ERR2221246.contigs.RAST.CDS.11) or (ERR2221246.contigs.RAST.CDS.4925 or ERR2221246.contigs.RAST.CDS.3464) or (ERR2221246.contigs.RAST.CDS.5 or ERR2221246.contigs.RAST.CDS.10) or (ERR2221246.contigs.RAST.CDS.4 or ERR2221246.contigs.RAST.CDS.9) or (ERR2221246.contigs.RAST.CDS.3461 or ERR2221246.contigs.RAST.CDS.4925) | -
cytochrome-c oxidase (H+/e- = 2), periplasmatic | 2 Ferrocytochrome C [cytosol] + 6 H+ [cytosol] + 0.5 O2 [cytosol] => 2 Ferricytochrome c [cytosol] + H2O [cytosol] + 4 H+ [periplasm] | several | - | - | -
cytochrome oxidase bd (ubiquinol-8: 2 protons), periplasmatic | 2 H+ [cytosol] + 0.5 O2 [cytosol] + Ubiquinol-8 [cytosol] => H2O [cytosol] + 2 H+ [periplasm] + Ubiquinone-8 [cytosol] | several | - | - | -
formate dehydrogenase (quinone-8: 2 protons), periplasmatic | Formate [cytosol] + 3 H+ [cytosol] + Ubiquinone-8 [cytosol] => CO2 [cytosol] + 2 H+ [periplasm] + Ubiquinol-8 [cytosol] | several | - | - | -
FMNH2-dependent monooxygenase | Reduced FMN + Isethionic acid + O2 => FMN + glycolaldehyde + H2O + H+ + Sulfite | cytosol | 1.14.14.5 | ERR2221246.contigs.RAST.CDS.1620 | -
FMNH2-dependent monooxygenase (methanesulfonate) | Reduced FMN + methanesulfonate + O2 => formaldehyde + FMN + H2O + H+ + Sulfite | cytosol | 1.14.14.34, 1.14.14.5, 1.14.14. | ERR2221246.contigs.RAST.CDS.1620 | -
FMNH2-dependent monooxygenase (ethanesulfonate) | ethanesulfonate + Reduced FMN + O2 => Acetaldehyde + FMN + H2O + H+ + Sulfite | cytosol | - | ERR2221246.contigs.RAST.CDS.1620 | -
FMNH2-dependent monooxygenase (butanesulfonate) | butanesulfonate + Reduced FMN + O2 => Butanal + FMN + H2O + H+ + Sulfite | cytosol | 1.14.14.5 | ERR2221246.contigs.RAST.CDS.1620 | -
FMN-dependent monooxygenase (hexanesulfonate) | Reduced FMN + hexanesulfonate + O2 => FMN + H2O + H+ + hexanal + Sulfite | cytosol | - | ERR2221246.contigs.RAST.CDS.1620 | -
FMNH2-dependent monooxygenase (sulfoacetate) | Reduced FMN + O2 + sulfoacetate => FMN + glyoxylate + H2O + H+ + Sulfite | cytosol | - | ERR2221246.contigs.RAST.CDS.1620 | -
ferredoxin oxidoreductase | Reduced ferredoxin + NADP+ <=> Oxidized ferredoxin + H+ + NADPH | cytosol | 1.18.1.2 | ERR2221246.contigs.RAST.CDS.3919 or ERR2221246.contigs.RAST.CDS.4186 | -
hydrogenase (ubiquinone-8: 2 protons), periplasmatic | Hydrogen [cytosol] + 2 H+ [cytosol] + Ubiquinone-8 [cytosol] => 2 H+ [periplasm] + Ubiquinol-8 [cytosol] | several | - | - | -
NADH dehydrogenase (ubiquinone-8 ) | H+ + NADH + Ubiquinone-8 => NAD+ + Ubiquinol-8 | cytosol | 1.6.5.3 | ERR2221246.contigs.RAST.CDS.2769 | -
NADH dehydrogenase (ubiquinone-8 & 3.5 protons), periplasmatic | 4.5 H+ [cytosol] + NADH [cytosol] + Ubiquinone-8 [cytosol] => 3.5 H+ [periplasm] + NAD+ [cytosol] + Ubiquinol-8 [cytosol] | several | - | - | -
Nitrate reductase (Ubiquinol-8), periplasmatic | 2 H+ [cytosol] + Nitrate [cytosol] + Ubiquinol-8 [cytosol] => H2O [cytosol] + 2 H+ [periplasm] + Nitrite [cytosol] + Ubiquinone-8 [cytosol] | several | - | - | -
nitrite Reductase (NADH) | 5 H+ + 3 NADH + Nitrite => 2 H2O + 3 NAD+ + Ammonium | cytosol | 1.7.1.15 | ERR2221246.contigs.RAST.CDS.2624 and ERR2221246.contigs.RAST.CDS.2625 and ERR2221246.contigs.RAST.CDS.2626 | -
Nitrite reductase (NADP) | 5 H+ + 3 NADPH + Nitrite => 2 H2O + 3 NADP+ + Ammonium | cytosol | 1.7.1.4 | ERR2221246.contigs.RAST.CDS.2625 or ERR2221246.contigs.RAST.CDS.2624 | -
cytochrome oxidase bd (menaquinol-8: 2 protons), periplasmatic | 2 H+ [cytosol] + Menaquinol 8 [cytosol] + 0.5 O2 [cytosol] => H2O [cytosol] + 2 H+ [periplasm] + Menaquinone 8 [cytosol] | several | - | - | -
NADH dehydrogenase (menaquinone-8 & 0 protons) | H+ + Menaquinone 8 + NADH => Menaquinol 8 + NAD+ | cytosol | 1.6.5.3 | ERR2221246.contigs.RAST.CDS.2769 | -
Nitrate reductase (Menaquinol-8), periplasmatic | 2 H+ [cytosol] + Menaquinol 8 [cytosol] + Nitrate [cytosol] => H2O [cytosol] + 2 H+ [periplasm] + Menaquinone 8 [cytosol] + Nitrite [cytosol] | several | - | - | -
bio1 | 0.0030965 10-Formyltetrahydrofolate + 0.0030965 2-Demethylmenaquinone 8 + 0.0030965 5-Methyltetrahydrofolate + 0.0030965 acyl carrier protein + 0.025011 Peptidoglycan polymer (n subunits) + 0.0030965 Adenosylcobalamin + 0.42793 L-alanine + 0.0030965 S-Adenosyl-L-methionine + 0.2467 L-arginine + 0.20083 L-asparagine + 0.20083 L-aspartate + 40.1102 ATP + 0.0030965 calcium(2+) + 0.0030965 Chloride + 0.010648 cardiolipin (tetraoctadecanoyl, n-C18:0) + 0.010648 cardiolipin (14-methyl-hexadecanoyl, anteiso-C17) + 0.010648 cardiolipin (15-methyl-hexadecanoyl, iso-C17) + 0.0030965 CoA + 0.0030965 Co2+ + 0.025011 core oligosaccharide lipid A + 0.084104 CTP + 0.0030965 Cu2+ + 0.076147 L-cysteine + 0.010392 dATP + 0.021643 dCTP + 0.021643 dGTP + DNA replication + 0.02504 dTDP-L-rhamnose + 0.010392 dTTP + 0.0030965 FAD + 0.0030965 Fe2+ + 0.0030965 Fe3+ + 0.21909 L-glutamine + 0.21909 L-glutamate + 0.50987 Glycine + 0.0030965 Reduced glutathione + 0.13541 GTP + 35.5403 H2O + 0.079264 L-histidine + 0.2418 L-isoleucine + 0.0030965 potassium + 0.02504 KDO(2)-lipid IV(A) with laurate + 0.37539 L-leucine + 0.28544 L-lysine + 0.1278 L-methionine + 0.0030965 magnesium + 0.0030965 Mn2+ + 0.0030965 Menaquinone 8 + 0.0030965 NAD+ + 0.0030965 NADP+ + 0.010648 phosphatidylethanolamine (dioctadecanoyl, n-C18:0) + 0.010648 Phosphatidylethanolamine (14-methyl-hexadecanoyl, anteiso-C17) + 0.010648 Phosphatidylethanolamine (15-methyl-hexadecanoyl, iso-C17) + 0.010648 Phosphatidylglycerol (dioctadecanoyl, n-C18:0) + 0.010648 Phosphatidylglycerol (14-methyl-hexadecanoyl, anteiso-C17) + 0.010648 Phosphatidylglycerol (15-methyl-hexadecanoyl, iso-C17) + 0.15452 L-phenylalanine + 0.0030965 Protoheme + 0.18435 L-proline + Protein biosynthesis + 0.0030965 Putrescine + 0.0030965 Pyridoxal 5-phosphate + 0.0030965 Ubiquinone-8 + 0.0030965 Riboflavin + RNA transcription + 0.17946 L-serine + 0.0030965 Siroheme + 0.0030965 sulfate + 0.0030965 Spermidine + 0.0030965 5,6,7,8-Tetrahydrofolate + 0.0030965 Thiamine diphosphate + 0.21107 L-threonine + 0.047202 L-tryptophan + 0.12068 L-tyrosine + 0.025011 Undecaprenyl diphosphate + 0.090832 UTP + 0.35223 L-valine + 0.0030965 Zinc => 0.025011 Peptidoglycan polymer (n-1 subunits) + 40 ADP + 0.0030965 apoprotein + Produced biomass + 0.0030965 Cobinamide + 0.0030965 5,6-Dimethylbenzimidazole + 40 H+ + 39.9969 phosphate + 0.48459 Diphosphate | cytosol | - | - | -
Trimethylamine N-oxide reductase menaquinol 8 (extracellular) irreversible, periplasmatic | H+ [periplasm] + Menaquinol 8 [cytosol] + Trimethylamine N-oxide [periplasm] => H2O [periplasm] + Menaquinone 8 [cytosol] + trimethylamine [periplasm] | several | - | - | -
Trimethylamine N-oxide reductase demethylmenaquinol 8 (extracellular), periplasmatic | 2-Demethylmenaquinol 8 [cytosol] + H+ [periplasm] + Trimethylamine N-oxide [periplasm] <=> 2-Demethylmenaquinone 8 [cytosol] + H2O [periplasm] + trimethylamine [periplasm] | several | - | - | -
NADH dehydrogenase (demethylmenaquinone-8 & 0 protons) | 2-Demethylmenaquinone 8 + H+ + NADH => 2-Demethylmenaquinol 8 + NAD+ | cytosol | 1.6.5.3 | ERR2221246.contigs.RAST.CDS.2769 | -